2-deoxy-D-ribose 1-phosphate degradation in Enterococcus casseliflavus EC20

Class: Carbohydrate degradation. Proteins placed by automatic annotation (unreviewed entries).

Sub-pathway: D-glyceraldehyde 3-phosphate and acetaldehyde from 2-deoxy-alpha-D-ribose 1-phosphate
Step 2 of 2: deoxyribose-phosphate aldolase (EC 4.1.2.4). Genes: deoC (ECBG_01365, C9A9D5)
  2-deoxy-D-ribose 5-phosphate = D-glyceraldehyde 3-phosphate + acetaldehyde [RHEA:12821]
